# Selenocompound metabolism - Streptomyces albidoflavus
KEGG pathway salb00450
Organism: Streptomyces albidoflavus (Prokaryotes > Bacteria > Actinomycetota > Streptomyces)
Derived from the reference map by orthology, which does not show that the pathway is active here.
Class: Metabolism > Metabolism of other amino acids

Reactions:
L-Selenocysteine => L-Alanine + Hydrogen selenide. L-Selenocysteine + Reduced acceptor <=> Hydrogen selenide + L-Alanine + Acceptor (R03599, EC 4.4.1.16). Catalysed by cysteine desulfurase / selenocysteine lyase: XNR_4941.
Hydrogen selenide => Selenophosphoric acid. ATP + Hydrogen selenide + H2O <=> AMP + Selenophosphoric acid + Orthophosphate (R03595, EC 2.7.9.3). Catalysed by selenide, water dikinase: XNR_4154.
L-Seryl-tRNA(Sec) + Selenophosphoric acid => L-Selenocysteinyl-tRNA(Sec). L-Seryl-tRNA(Sec) + Selenophosphoric acid <=> L-Selenocysteinyl-tRNA(Sec) + Orthophosphate (R08219, EC 2.9.1.1). Catalysed by L-seryl-tRNA(Ser) seleniumtransferase: XNR_4155.
Selenate => Adenylyl selenate. ATP + Selenate <=> Diphosphate + Adenylyl selenate (R04929, EC 2.7.7.4). Catalysed by sulfate adenylyltransferase subunit 1: XNR_0715; sulfate adenylyltransferase subunit 2: XNR_0714.
Se-Methyl-L-selenocysteine => Methaneselenol. Se-Methyl-L-selenocysteine + H2O <=> Pyruvate + Ammonia + Methaneselenol (R09366, EC 4.4.1.1). Catalysed by cystathionine gamma-lyase: XNR_2948.
L-Selenocysteine => L-Selenocystathionine. O-Phosphorylhomoserine + L-Selenocysteine <=> L-Selenocystathionine + Orthophosphate (R04944, EC 2.5.1.48). Catalysed by cystathionine gamma-synthase: XNR_4037.
L-Selenocystathionine => Selenohomocysteine. L-Selenocystathionine + H2O <=> Selenohomocysteine + Ammonia + Pyruvate (R04941, EC 4.4.1.13). Catalysed by cysteine-S-conjugate beta-lyase: XNR_3196.
Selenohomocysteine => L-Selenomethionine. Selenohomocysteine + 5-Methyltetrahydropteroyltri-L-glutamate <=> L-Selenomethionine + Tetrahydropteroyltri-L-glutamate (R09365, EC 2.1.1.13, 2.1.1.14). Catalysed by 5-methyltetrahydrofolate--homocysteine methyltransferase: XNR_5171; 5-methyltetrahydropteroyltriglutamate--homocysteine methyltransferase: XNR_0885.
L-Selenomethionine => Methaneselenol. L-Selenomethionine + H2O <=> Methaneselenol + Ammonia + 2-Oxobutanoate (R04770, EC 4.4.1.1, 4.4.1.11). Catalysed by cystathionine gamma-lyase: XNR_2948; methionine-gamma-lyase: XNR_5540.
L-Selenomethionine => Selenomethionyl-tRNA(Met). ATP + L-Selenomethionine + tRNA(Met) <=> AMP + Diphosphate + Selenomethionyl-tRNA(Met) (R04773, EC 6.1.1.10). Catalysed by methionyl-tRNA synthetase: XNR_2519, XNR_3111.
L-Selenocysteine => L-Selenocystathionine. O-Succinyl-L-homoserine + L-Selenocysteine <=> L-Selenocystathionine + Succinate (R04946, EC 2.5.1.48). Catalysed by cystathionine gamma-synthase: XNR_4037.
Selenite => Hydrogen selenide. Hydrogen selenide + 3 NADP+ + 3 H2O <=> Selenite + 3 NADPH + 5 H+ (R03596, EC 1.8.1.9). Catalysed by thioredoxin reductase (NADPH): XNR_2994.
Methylselenic acid => Methaneselenol. 2 NADPH + 2 H+ + Methylselenic acid <=> 2 NADP+ + 2 H2O + Methaneselenol (R09372, EC 1.8.1.9). Catalysed by thioredoxin reductase (NADPH): XNR_2994.

Compounds on the reference map, across all species:
Protein; L-Alanine; Hydrogen selenide; Dimethyl selenide; Selenophosphoric acid; L-Selenomethionine; Selenomethionyl-tRNA(Met); Selenite; Adenylyl selenate; L-Selenocysteine; Se-Methyl-L-selenocysteine; Se-Methylselenomethionine; gamma-Glutamyl-Se-methylselenocysteine; Selenate; Selenohomocysteine; L-Selenocystathionine; Methaneselenol; L-Seryl-tRNA(Sec); L-Selenocysteinyl-tRNA(Sec); O-Phosphoseryl-tRNA(Sec); Selenodiglutathione; Glutathioselenol; Trimethylselenonium; 1-Methylseleno-N-acetyl-D-galactosamine; Methylselenic acid; Methylselenopyruvate; Methylselenocysteine Se-oxide
